Pathway: Glycolysis / Gluconeogenesis - Burkholderia orbicola
KEGG pathway bcm00010
Organism: Burkholderia orbicola (Prokaryotes > Bacteria > Betaproteobacteria > Burkholderia)
Genes are placed on KEGG's reference pathway by orthology. The organism may not use every step.
Class: Metabolism > Carbohydrate metabolism

Glycolysis is the process of converting glucose into pyruvate and generating small amounts of ATP (energy) and NADH (reducing power). It is a central pathway that produces important precursor metabolites: six-carbon compounds of glucose-6P and fructose-6P and three-carbon compounds of glycerone-P, glyceraldehyde-3P, glycerate-3P, phosphoenolpyruvate, and pyruvate. Acetyl-CoA, another important precursor metabolite, is produced by oxidative decarboxylation of pyruvate. When the enzyme genes of this pathway are examined in completely sequenced genomes, the reaction steps of three-carbon compounds from glycerone-P to pyruvate form a conserved core module, which is found in almost all organisms and which sometimes contains operon structures in bacterial genomes. Gluconeogenesis is a synthesis pathway of glucose from noncarbohydrate precursors. It is essentially a reversal of glycolysis with minor variations of alternative paths.

Gluconeogenesis, oxaloacetate => fructose-6P (module M00003, complete in this genome):
1) Oxaloacetate => Phosphoenolpyruvate. GTP + Oxaloacetate <=> GDP + Phosphoenolpyruvate + CO2 (R00431, EC 4.1.1.32). Catalysed by phosphoenolpyruvate carboxykinase (GTP): Bcenmc03_5861. Alternatively: ITP + Oxaloacetate <=> IDP + Phosphoenolpyruvate + CO2 (R00726, EC 4.1.1.32). Catalysed by phosphoenolpyruvate carboxykinase (GTP): Bcenmc03_5861.
2) Phosphoenolpyruvate <=> 2-Phospho-D-glycerate. 2-Phospho-D-glycerate <=> Phosphoenolpyruvate + H2O (R00658, EC 4.2.1.11). Catalysed by enolase 1/2/3: Bcenmc03_2125.
3) 2-Phospho-D-glycerate <=> 3-Phospho-D-glycerate (R01518, EC 5.4.2.11). Catalysed by 2,3-bisphosphoglycerate-dependent phosphoglycerate mutase: Bcenmc03_2868; 2,3-bisphosphoglycerate-dependent phosphoglycerate mutase: Bcenmc03_0652.
4) 3-Phospho-D-glycerate <=> 3-Phospho-D-glyceroyl phosphate. ATP + 3-Phospho-D-glycerate <=> ADP + 3-Phospho-D-glyceroyl phosphate (R01512, EC 2.7.2.3). Catalysed by phosphoglycerate kinase: Bcenmc03_2657.
5) 3-Phospho-D-glyceroyl phosphate <=> D-Glyceraldehyde 3-phosphate. D-Glyceraldehyde 3-phosphate + Orthophosphate + NAD+ <=> 3-Phospho-D-glyceroyl phosphate + NADH + H+ (R01061, EC 1.2.1.12). Catalysed by glyceraldehyde 3-phosphate dehydrogenase (phosphorylating): Bcenmc03_0606.
6) D-Glyceraldehyde 3-phosphate <=> Glycerone phosphate (R01015, EC 5.3.1.1). Catalysed by triosephosphate isomerase (TIM): Bcenmc03_2275.
7) Glycerone phosphate + D-Glyceraldehyde 3-phosphate <=> D-Fructose 1,6-bisphosphate. D-Fructose 1,6-bisphosphate <=> Glycerone phosphate + D-Glyceraldehyde 3-phosphate (R01068, EC 4.1.2.13). Catalysed by fructose-bisphosphate aldolase, class II: Bcenmc03_2655.
8) D-Fructose 1,6-bisphosphate => D-Fructose 6-phosphate. D-Fructose 1,6-bisphosphate + H2O <=> D-Fructose 6-phosphate + Orthophosphate (R00762, EC 3.1.3.11). Catalysed by fructose-1,6-bisphosphatase I: Bcenmc03_0973.

Pyruvate oxidation, pyruvate => acetyl-CoA (module M00307, complete in this genome):
1) Pyruvate + Thiamin diphosphate => 2-(alpha-Hydroxyethyl)thiamine diphosphate. Pyruvate + Thiamin diphosphate <=> 2-(alpha-Hydroxyethyl)thiamine diphosphate + CO2 (R00014, EC 1.2.4.1). Catalysed by pyruvate dehydrogenase E1 component: Bcenmc03_2155.
2) 2-(alpha-Hydroxyethyl)thiamine diphosphate + Enzyme N6-(lipoyl)lysine <=> [Dihydrolipoyllysine-residue acetyltransferase] S-acetyldihydrolipoyllysine + Thiamin diphosphate (R03270, EC 1.2.4.1). Catalysed by pyruvate dehydrogenase E1 component: Bcenmc03_2155.
3) [Dihydrolipoyllysine-residue acetyltransferase] S-acetyldihydrolipoyllysine <=> Acetyl-CoA + Enzyme N6-(dihydrolipoyl)lysine. Acetyl-CoA + Enzyme N6-(dihydrolipoyl)lysine <=> CoA + [Dihydrolipoyllysine-residue acetyltransferase] S-acetyldihydrolipoyllysine (R02569, EC 2.3.1.12). Catalysed by pyruvate dehydrogenase E2 component (dihydrolipoyllysine-residue acetyltransferase): Bcenmc03_1861, Bcenmc03_2154, Bcenmc03_6877.
  Alternative to steps 1-3: Pyruvate => Acetyl-CoA. Pyruvate + CoA + NAD+ <=> Acetyl-CoA + CO2 + NADH + H+ (R00209, EC 1.2.1.104). Catalysed by pyruvate dehydrogenase E1 component: Bcenmc03_2155; dihydrolipoyl dehydrogenase: Bcenmc03_1219, Bcenmc03_1486, Bcenmc03_2153; pyruvate dehydrogenase E2 component (dihydrolipoyllysine-residue acetyltransferase): Bcenmc03_1861, Bcenmc03_2154, Bcenmc03_6877.
4) Enzyme N6-(dihydrolipoyl)lysine <=> Enzyme N6-(lipoyl)lysine. Enzyme N6-(dihydrolipoyl)lysine + NAD+ <=> Enzyme N6-(lipoyl)lysine + NADH + H+ (R07618, EC 1.8.1.4). Catalysed by dihydrolipoyl dehydrogenase: Bcenmc03_1219, Bcenmc03_1486, Bcenmc03_2153.

Glycolysis (Embden-Meyerhof pathway), glucose => pyruvate (module M00001, partly present):
1) alpha-D-Glucose => alpha-D-Glucose 6-phosphate. ATP + alpha-D-Glucose <=> ADP + alpha-D-Glucose 6-phosphate (R01786, EC 2.7.1.2). Catalysed by glucokinase: Bcenmc03_0926.
2) alpha-D-Glucose 6-phosphate <=> D-Fructose 6-phosphate (R13199, EC 5.3.1.9). Catalysed by glucose-6-phosphate isomerase: Bcenmc03_1940.
3) D-Fructose 6-phosphate => D-Fructose 1,6-bisphosphate. Reaction R00756 or R05805. No gene is listed for this step.
4) D-Fructose 1,6-bisphosphate <=> Glycerone phosphate + D-Glyceraldehyde 3-phosphate. Reaction R01068 (Bcenmc03_2655), as in step 7 of module M00003.
5) Glycerone phosphate <=> D-Glyceraldehyde 3-phosphate. Reaction R01015 (Bcenmc03_2275), as in step 6 of module M00003.
6) D-Glyceraldehyde 3-phosphate <=> 3-Phospho-D-glyceroyl phosphate. Reaction R01061 (Bcenmc03_0606), as in step 5 of module M00003.
7) 3-Phospho-D-glyceroyl phosphate <=> 3-Phospho-D-glycerate. Reaction R01512 (Bcenmc03_2657), as in step 4 of module M00003.
8) 3-Phospho-D-glycerate <=> 2-Phospho-D-glycerate. Reaction R01518 (Bcenmc03_2868, Bcenmc03_0652), as in step 3 of module M00003.
9) 2-Phospho-D-glycerate <=> Phosphoenolpyruvate. Reaction R00658 (Bcenmc03_2125), as in step 2 of module M00003.
10) Phosphoenolpyruvate => Pyruvate. ATP + Pyruvate <=> ADP + Phosphoenolpyruvate (R00200, EC 2.7.1.40). Catalysed by pyruvate kinase: Bcenmc03_2656.

Further reactions:
  alpha-D-Glucose <=> beta-D-Glucose (R01602, EC 5.1.3.3). Catalysed by aldose 1-epimerase: Bcenmc03_0593, Bcenmc03_6331, Bcenmc03_7038.
  beta-D-Glucose => beta-D-Glucose 6-phosphate. ATP + beta-D-Glucose <=> ADP + beta-D-Glucose 6-phosphate (R01600, EC 2.7.1.2). Catalysed by glucokinase: Bcenmc03_0926.
  alpha-D-Glucose 6-phosphate <=> beta-D-Glucose 6-phosphate (R02739, EC 5.3.1.9). Catalysed by glucose-6-phosphate isomerase: Bcenmc03_1940.
  alpha-D-Glucose 6-phosphate <=> beta-D-Fructose 6-phosphate (R02740, EC 5.3.1.9). Catalysed by glucose-6-phosphate isomerase: Bcenmc03_1940.
  D-Glyceraldehyde 3-phosphate => 3-Phospho-D-glycerate. D-Glyceraldehyde 3-phosphate + NADP+ + H2O <=> 3-Phospho-D-glycerate + NADPH + H+ (R01058, EC 1.2.1.9). Catalysed by glyceraldehyde-3-phosphate dehydrogenase (NADP+): Bcenmc03_4059.
  Pyruvate <=> Phosphoenolpyruvate. ATP + Pyruvate + H2O <=> AMP + Phosphoenolpyruvate + Orthophosphate (R00199, EC 2.7.9.2). Catalysed by pyruvate, water dikinase: Bcenmc03_2022.
  Acetate => Acetyl-CoA. ATP + Acetate + CoA <=> AMP + Diphosphate + Acetyl-CoA (R00235, EC 6.2.1.1). Catalysed by acetyl-CoA synthetase: Bcenmc03_1298, Bcenmc03_2216, Bcenmc03_5151, Bcenmc03_5324, Bcenmc03_6706.
  Acetaldehyde <=> Acetate. Acetaldehyde + NAD+ + H2O <=> Acetate + NADH + H+ (R00710, EC 1.2.1.3). Catalysed by aldehyde dehydrogenase (NAD+): Bcenmc03_1771, Bcenmc03_2422, Bcenmc03_4086, Bcenmc03_5649, Bcenmc03_6269, Bcenmc03_6577.
  Acetaldehyde <=> Acetate. Acetaldehyde + NADP+ + H2O <=> Acetate + NADPH + H+ (R00711, EC 1.2.1.-). Catalysed by aldehyde dehydrogenase: Bcenmc03_0148.
  Ethanol <=> Acetaldehyde. Ethanol + NADP+ <=> Acetaldehyde + NADPH + H+ (R00746, EC 1.1.1.2). Catalysed by alcohol dehydrogenase (NADP+): Bcenmc03_3120.
  Ethanol <=> Acetaldehyde. Ethanol + NAD+ <=> Acetaldehyde + NADH + H+ (R00754, EC 1.1.1.1). Catalysed by alcohol dehydrogenase: Bcenmc03_4093; S-(hydroxymethyl)glutathione dehydrogenase / alcohol dehydrogenase: Bcenmc03_2628; alcohol dehydrogenase, propanol-preferring: Bcenmc03_5867.
  D-Glucose 1-phosphate <=> alpha-D-Glucose 6-phosphate (R00959, EC 5.4.2.2). Catalysed by phosphomannomutase / phosphoglucomutase: Bcenmc03_0863.
  Ethanol <=> Acetaldehyde. Ethanol + 2 Ferricytochrome c <=> 2 Ferrocytochrome c + Acetaldehyde + 2 H+ (R05198, EC 1.1.2.8). Catalysed by alcohol dehydrogenase (cytochrome c): Bcenmc03_5155.
  Ethanol => Acetaldehyde. Ethanol + Ubiquinone <=> Acetaldehyde + Ubiquinol (R09479, EC 1.1.5.5). Catalysed by alcohol dehydrogenase (quinone), cytochrome c subunit: Bcenmc03_3292, Bcenmc03_5084, Bcenmc03_5949, Bcenmc03_6144.

Modules complete in this genome:
  Glycolysis, core module involving three-carbon compounds (M00002)
  Gluconeogenesis, oxaloacetate => fructose-6P (M00003)
  Pyruvate oxidation, pyruvate => acetyl-CoA (M00307)
